Alpha-ribazole biosynthesis in Litorilituus sediminis

Class: Nucleoside biosynthesis. Proteins placed by automatic annotation (unreviewed entries).

Sub-pathway: alpha-ribazole from 5,6-dimethylbenzimidazole
Step 1 of 2: nicotinate-nucleotide--dimethylbenzimidazole phosphoribosyltransferase (EC 2.4.2.21). Genes: cobT (EMK97_05200, A0A4P6P6S5)
  5,6-dimethylbenzimidazole + nicotinate beta-D-ribonucleotide = alpha-ribazole 5'-phosphate + nicotinate + H(+) [RHEA:11196]
